Organism: Rhizobium giardinii. Proteins placed by automatic annotation (unreviewed entries).

Sub-pathway: XMP from xanthine
Step 1 of 1: xanthine phosphoribosyltransferase (EC 2.4.2.22); hypoxanthine phosphoribosyltransferase (EC 2.4.2.8). Genes: gpt (GGD55_001262, A0A7W8U990)
  XMP + diphosphate = xanthine + 5-phospho-alpha-D-ribose 1-diphosphate [RHEA:10800]
  GMP + diphosphate = guanine + 5-phospho-alpha-D-ribose 1-diphosphate [RHEA:25424]
  IMP + diphosphate = hypoxanthine + 5-phospho-alpha-D-ribose 1-diphosphate [RHEA:17973]

Pathway: XMP biosynthesis via salvage pathway (purine metabolism) in Rhizobium giardinii.
